# Selenocompound metabolism - Akkermansia glycaniphila
KEGG pathway agl00450
Organism: Akkermansia glycaniphila (Prokaryotes > Bacteria > Verrucomicrobiota > Akkermansia)
Projected from a reference pathway through KEGG orthologs, so not all of it need apply to this organism.
Class: Metabolism > Metabolism of other amino acids

## Reactions
  L-Selenocysteine => L-Alanine + Hydrogen selenide. L-Selenocysteine + Reduced acceptor <=> Hydrogen selenide + L-Alanine + Acceptor (R03599, EC 4.4.1.16). Catalysed by cysteine desulfurase / selenocysteine lyase: PYTT_2539.
  Selenate => Adenylyl selenate. ATP + Selenate <=> Diphosphate + Adenylyl selenate (R04929, EC 2.7.7.4). Catalysed by bifunctional enzyme CysN/CysC: PYTT_2334; sulfate adenylyltransferase subunit 2: PYTT_2335.
  L-Selenocystathionine => Selenohomocysteine. L-Selenocystathionine + H2O <=> Selenohomocysteine + Ammonia + Pyruvate (R04941, EC 4.4.1.13). Catalysed by cysteine-S-conjugate beta-lyase: PYTT_0349, PYTT_1483.
  Selenohomocysteine => L-Selenomethionine. Selenohomocysteine + 5-Methyltetrahydropteroyltri-L-glutamate <=> L-Selenomethionine + Tetrahydropteroyltri-L-glutamate (R09365, EC 2.1.1.13). Catalysed by 5-methyltetrahydrofolate--homocysteine methyltransferase: PYTT_1922.
  L-Selenomethionine => Selenomethionyl-tRNA(Met). ATP + L-Selenomethionine + tRNA(Met) <=> AMP + Diphosphate + Selenomethionyl-tRNA(Met) (R04773, EC 6.1.1.10). Catalysed by methionyl-tRNA synthetase: PYTT_2020.
  Selenite => Hydrogen selenide. Hydrogen selenide + 3 NADP+ + 3 H2O <=> Selenite + 3 NADPH + 5 H+ (R03596, EC 1.8.1.9). Catalysed by thioredoxin reductase (NADPH): PYTT_1868.
  Methylselenic acid => Methaneselenol. 2 NADPH + 2 H+ + Methylselenic acid <=> 2 NADP+ + 2 H2O + Methaneselenol (R09372, EC 1.8.1.9). Catalysed by thioredoxin reductase (NADPH): PYTT_1868.
